Transport, extracellular in Lachnospiraceae nov ERR2221212 (part 1 of 2)
Subsystem of AGORA2 Lachnospiraceae nov ERR2221212, a genome-scale metabolic model of Lachnospiraceae nov ERR2221212, version 2.01. It holds 141 reactions and 304 genes.
Reactions are grouped by the subsystem they have in other AGORA2 strains.

reaction | equation | compartment | EC | gene rule | PMID
ACALDt: Acetaldehyde Reversible Transport | Acetaldehyde [extracellular] ⇌ Acetaldehyde [cytoplasm] | several | - | - | -
ACGApts: N-Acetyl-D-glucosamine transport via PEP:Pyr PTS | N-acetyl-D-glucosamine [extracellular] + Phosphoenolpyruvate [cytoplasm] → N-acetyl-D-glucosamine 6-phosphate(2-) [cytoplasm] + Pyruvate [cytoplasm] | several | 2.7.1.69 | ERR2221212.contigs.RAST.CDS.1843 and ERR2221212.contigs.RAST.CDS.1848 and ERR2221212.contigs.RAST.CDS.1848 and unknown gene | -
ACtr: acetate transporter | Acetate [extracellular] ⇌ Acetate [cytoplasm] | several | - | - | -
ADOCBLabc: Adenosylcobalamin transport via ABC system | Adenosylcobalamin [extracellular] + ATP [cytoplasm] + H2O [cytoplasm] → Adenosylcobalamin [cytoplasm] + ADP [cytoplasm] + H+ [cytoplasm] + phosphate [cytoplasm] | several | - | (ERR2221212.contigs.RAST.CDS.5887 or ERR2221212.contigs.RAST.CDS.1618) and (ERR2221212.contigs.RAST.CDS.5886 or ERR2221212.contigs.RAST.CDS.1617) and ERR2221212.contigs.RAST.CDS.1619 | -
ALAASPabc: L-alanyl-L-aspartate transport via ABC system | L-alanyl-L-aspartate [extracellular] + ATP [cytoplasm] + H2O [cytoplasm] → ADP [cytoplasm] + L-alanyl-L-aspartate [cytoplasm] + H+ [cytoplasm] + phosphate [cytoplasm] | several | - | ERR2221212.contigs.RAST.CDS.208 or ERR2221212.contigs.RAST.CDS.2998 or ERR2221212.contigs.RAST.CDS.3036 or ERR2221212.contigs.RAST.CDS.2976 or ERR2221212.contigs.RAST.CDS.6638 or ERR2221212.contigs.RAST.CDS.3013 or ERR2221212.contigs.RAST.CDS.4572 or ERR2221212.contigs.RAST.CDS.6648 or ERR2221212.contigs.RAST.CDS.2978 or ERR2221212.contigs.RAST.CDS.6650 or ERR2221212.contigs.RAST.CDS.4570 or ERR2221212.contigs.RAST.CDS.4571 or ERR2221212.contigs.RAST.CDS.6649 or ERR2221212.contigs.RAST.CDS.3037 or ERR2221212.contigs.RAST.CDS.3014 or ERR2221212.contigs.RAST.CDS.6639 or ERR2221212.contigs.RAST.CDS.2997 or ERR2221212.contigs.RAST.CDS.2975 or ERR2221212.contigs.RAST.CDS.209 or ERR2221212.contigs.RAST.CDS.210 or ERR2221212.contigs.RAST.CDS.2206 or ERR2221212.contigs.RAST.CDS.6642 or ERR2221212.contigs.RAST.CDS.2999 or ERR2221212.contigs.RAST.CDS.2974 or ERR2221212.contigs.RAST.CDS.4567 or ERR2221212.contigs.RAST.CDS.6647 or ERR2221212.contigs.RAST.CDS.4566 or ERR2221212.contigs.RAST.CDS.3012 or ERR2221212.contigs.RAST.CDS.3040 or ERR2221212.contigs.RAST.CDS.4366 or ERR2221212.contigs.RAST.CDS.2879 | -
ALAGLNabc: L-alanyl-L-glutamine transport via ABC system | L-alanyl-L-glutamine [extracellular] + ATP [cytoplasm] + H2O [cytoplasm] → ADP [cytoplasm] + L-alanyl-L-glutamine [cytoplasm] + H+ [cytoplasm] + phosphate [cytoplasm] | several | - | ERR2221212.contigs.RAST.CDS.2998 or ERR2221212.contigs.RAST.CDS.208 or ERR2221212.contigs.RAST.CDS.2976 or ERR2221212.contigs.RAST.CDS.3036 or ERR2221212.contigs.RAST.CDS.4572 or ERR2221212.contigs.RAST.CDS.6638 or ERR2221212.contigs.RAST.CDS.3013 or ERR2221212.contigs.RAST.CDS.6648 or ERR2221212.contigs.RAST.CDS.4570 or ERR2221212.contigs.RAST.CDS.6650 or ERR2221212.contigs.RAST.CDS.2978 or ERR2221212.contigs.RAST.CDS.2975 or ERR2221212.contigs.RAST.CDS.210 or ERR2221212.contigs.RAST.CDS.209 or ERR2221212.contigs.RAST.CDS.3014 or ERR2221212.contigs.RAST.CDS.3037 or ERR2221212.contigs.RAST.CDS.2997 or ERR2221212.contigs.RAST.CDS.6639 or ERR2221212.contigs.RAST.CDS.4571 or ERR2221212.contigs.RAST.CDS.6649 or ERR2221212.contigs.RAST.CDS.6642 or ERR2221212.contigs.RAST.CDS.2206 or ERR2221212.contigs.RAST.CDS.2999 or ERR2221212.contigs.RAST.CDS.2974 or ERR2221212.contigs.RAST.CDS.6647 or ERR2221212.contigs.RAST.CDS.4567 or ERR2221212.contigs.RAST.CDS.4566 or ERR2221212.contigs.RAST.CDS.3012 or ERR2221212.contigs.RAST.CDS.3040 or ERR2221212.contigs.RAST.CDS.4366 or ERR2221212.contigs.RAST.CDS.2879 | -
ALAGLUabc: L-alanyl-L-glutamate transport via ABC system | L-alanyl-L-glutamate [extracellular] + ATP [cytoplasm] + H2O [cytoplasm] → ADP [cytoplasm] + L-alanyl-L-glutamate [cytoplasm] + H+ [cytoplasm] + phosphate [cytoplasm] | several | - | ERR2221212.contigs.RAST.CDS.6648 or ERR2221212.contigs.RAST.CDS.4572 or ERR2221212.contigs.RAST.CDS.6638 or ERR2221212.contigs.RAST.CDS.3013 or ERR2221212.contigs.RAST.CDS.3036 or ERR2221212.contigs.RAST.CDS.2976 or ERR2221212.contigs.RAST.CDS.2998 or ERR2221212.contigs.RAST.CDS.208 or ERR2221212.contigs.RAST.CDS.4570 or ERR2221212.contigs.RAST.CDS.6650 or ERR2221212.contigs.RAST.CDS.2978 or ERR2221212.contigs.RAST.CDS.6649 or ERR2221212.contigs.RAST.CDS.4571 or ERR2221212.contigs.RAST.CDS.2975 or ERR2221212.contigs.RAST.CDS.209 or ERR2221212.contigs.RAST.CDS.210 or ERR2221212.contigs.RAST.CDS.3037 or ERR2221212.contigs.RAST.CDS.3014 or ERR2221212.contigs.RAST.CDS.2997 or ERR2221212.contigs.RAST.CDS.6639 or ERR2221212.contigs.RAST.CDS.2206 or ERR2221212.contigs.RAST.CDS.6642 or ERR2221212.contigs.RAST.CDS.3040 or ERR2221212.contigs.RAST.CDS.4566 or ERR2221212.contigs.RAST.CDS.3012 or ERR2221212.contigs.RAST.CDS.4366 or ERR2221212.contigs.RAST.CDS.2879 or ERR2221212.contigs.RAST.CDS.2974 or ERR2221212.contigs.RAST.CDS.2999 or ERR2221212.contigs.RAST.CDS.6647 or ERR2221212.contigs.RAST.CDS.4567 | -
ALAGLYabc: L-alanylglycine transport via ABC system | L-alanylglycine [extracellular] + ATP [cytoplasm] + H2O [cytoplasm] → ADP [cytoplasm] + L-alanylglycine [cytoplasm] + H+ [cytoplasm] + phosphate [cytoplasm] | several | - | ERR2221212.contigs.RAST.CDS.3013 or ERR2221212.contigs.RAST.CDS.6638 or ERR2221212.contigs.RAST.CDS.4572 or ERR2221212.contigs.RAST.CDS.6648 or ERR2221212.contigs.RAST.CDS.208 or ERR2221212.contigs.RAST.CDS.2998 or ERR2221212.contigs.RAST.CDS.3036 or ERR2221212.contigs.RAST.CDS.2976 or ERR2221212.contigs.RAST.CDS.2978 or ERR2221212.contigs.RAST.CDS.6650 or ERR2221212.contigs.RAST.CDS.4570 or ERR2221212.contigs.RAST.CDS.4571 or ERR2221212.contigs.RAST.CDS.6649 or ERR2221212.contigs.RAST.CDS.2975 or ERR2221212.contigs.RAST.CDS.209 or ERR2221212.contigs.RAST.CDS.210 or ERR2221212.contigs.RAST.CDS.3037 or ERR2221212.contigs.RAST.CDS.3014 or ERR2221212.contigs.RAST.CDS.6639 or ERR2221212.contigs.RAST.CDS.2997 or ERR2221212.contigs.RAST.CDS.6642 or ERR2221212.contigs.RAST.CDS.2206 or ERR2221212.contigs.RAST.CDS.6647 or ERR2221212.contigs.RAST.CDS.4567 or ERR2221212.contigs.RAST.CDS.2974 or ERR2221212.contigs.RAST.CDS.2999 or ERR2221212.contigs.RAST.CDS.2879 or ERR2221212.contigs.RAST.CDS.4366 or ERR2221212.contigs.RAST.CDS.3040 or ERR2221212.contigs.RAST.CDS.3012 or ERR2221212.contigs.RAST.CDS.4566 | -
ALAHISabc: L-alanyl-L-histidine transport via ABC system | L-alanyl-L-histidine [extracellular] + ATP [cytoplasm] + H2O [cytoplasm] → ADP [cytoplasm] + L-alanyl-L-histidine [cytoplasm] + H+ [cytoplasm] + phosphate [cytoplasm] | several | - | ERR2221212.contigs.RAST.CDS.208 or ERR2221212.contigs.RAST.CDS.2998 or ERR2221212.contigs.RAST.CDS.3036 or ERR2221212.contigs.RAST.CDS.2976 or ERR2221212.contigs.RAST.CDS.6638 or ERR2221212.contigs.RAST.CDS.3013 or ERR2221212.contigs.RAST.CDS.4572 or ERR2221212.contigs.RAST.CDS.6648 or ERR2221212.contigs.RAST.CDS.4570 or ERR2221212.contigs.RAST.CDS.6650 or ERR2221212.contigs.RAST.CDS.2978 or ERR2221212.contigs.RAST.CDS.209 or ERR2221212.contigs.RAST.CDS.210 or ERR2221212.contigs.RAST.CDS.2975 or ERR2221212.contigs.RAST.CDS.2997 or ERR2221212.contigs.RAST.CDS.6639 or ERR2221212.contigs.RAST.CDS.3037 or ERR2221212.contigs.RAST.CDS.3014 or ERR2221212.contigs.RAST.CDS.6649 or ERR2221212.contigs.RAST.CDS.4571 or ERR2221212.contigs.RAST.CDS.2206 or ERR2221212.contigs.RAST.CDS.6642 or ERR2221212.contigs.RAST.CDS.2974 or ERR2221212.contigs.RAST.CDS.2999 or ERR2221212.contigs.RAST.CDS.4567 or ERR2221212.contigs.RAST.CDS.6647 or ERR2221212.contigs.RAST.CDS.3040 or ERR2221212.contigs.RAST.CDS.3012 or ERR2221212.contigs.RAST.CDS.4566 or ERR2221212.contigs.RAST.CDS.2879 or ERR2221212.contigs.RAST.CDS.4366 | -
ALALEUabc: L-alanyl-L-leucine transport via ABC system | L-alanyl-L-leucine [extracellular] + ATP [cytoplasm] + H2O [cytoplasm] → ADP [cytoplasm] + L-alanyl-L-leucine [cytoplasm] + H+ [cytoplasm] + phosphate [cytoplasm] | several | - | ERR2221212.contigs.RAST.CDS.4572 or ERR2221212.contigs.RAST.CDS.3013 or ERR2221212.contigs.RAST.CDS.6638 or ERR2221212.contigs.RAST.CDS.6648 or ERR2221212.contigs.RAST.CDS.2998 or ERR2221212.contigs.RAST.CDS.208 or ERR2221212.contigs.RAST.CDS.3036 or ERR2221212.contigs.RAST.CDS.2976 or ERR2221212.contigs.RAST.CDS.2978 or ERR2221212.contigs.RAST.CDS.6650 or ERR2221212.contigs.RAST.CDS.4570 or ERR2221212.contigs.RAST.CDS.6649 or ERR2221212.contigs.RAST.CDS.4571 or ERR2221212.contigs.RAST.CDS.3014 or ERR2221212.contigs.RAST.CDS.3037 or ERR2221212.contigs.RAST.CDS.2997 or ERR2221212.contigs.RAST.CDS.6639 or ERR2221212.contigs.RAST.CDS.2975 or ERR2221212.contigs.RAST.CDS.210 or ERR2221212.contigs.RAST.CDS.209 or ERR2221212.contigs.RAST.CDS.2206 or ERR2221212.contigs.RAST.CDS.6642 or ERR2221212.contigs.RAST.CDS.4567 or ERR2221212.contigs.RAST.CDS.6647 or ERR2221212.contigs.RAST.CDS.2999 or ERR2221212.contigs.RAST.CDS.2974 or ERR2221212.contigs.RAST.CDS.2879 or ERR2221212.contigs.RAST.CDS.4366 or ERR2221212.contigs.RAST.CDS.4566 or ERR2221212.contigs.RAST.CDS.3012 or ERR2221212.contigs.RAST.CDS.3040 | -
ALATHRabc: L-alanyl-L-threonine transport via ABC system | L-alanyl-L-threonine [extracellular] + ATP [cytoplasm] + H2O [cytoplasm] → ADP [cytoplasm] + L-alanyl-L-threonine [cytoplasm] + H+ [cytoplasm] + phosphate [cytoplasm] | several | - | ERR2221212.contigs.RAST.CDS.2998 or ERR2221212.contigs.RAST.CDS.208 or ERR2221212.contigs.RAST.CDS.2976 or ERR2221212.contigs.RAST.CDS.3036 or ERR2221212.contigs.RAST.CDS.4572 or ERR2221212.contigs.RAST.CDS.3013 or ERR2221212.contigs.RAST.CDS.6638 or ERR2221212.contigs.RAST.CDS.6648 or ERR2221212.contigs.RAST.CDS.4570 or ERR2221212.contigs.RAST.CDS.6650 or ERR2221212.contigs.RAST.CDS.2978 or ERR2221212.contigs.RAST.CDS.4571 or ERR2221212.contigs.RAST.CDS.6649 or ERR2221212.contigs.RAST.CDS.2975 or ERR2221212.contigs.RAST.CDS.209 or ERR2221212.contigs.RAST.CDS.210 or ERR2221212.contigs.RAST.CDS.3037 or ERR2221212.contigs.RAST.CDS.3014 or ERR2221212.contigs.RAST.CDS.2997 or ERR2221212.contigs.RAST.CDS.6639 or ERR2221212.contigs.RAST.CDS.2206 or ERR2221212.contigs.RAST.CDS.6642 or ERR2221212.contigs.RAST.CDS.4366 or ERR2221212.contigs.RAST.CDS.2879 or ERR2221212.contigs.RAST.CDS.3040 or ERR2221212.contigs.RAST.CDS.4566 or ERR2221212.contigs.RAST.CDS.3012 or ERR2221212.contigs.RAST.CDS.6647 or ERR2221212.contigs.RAST.CDS.4567 or ERR2221212.contigs.RAST.CDS.2974 or ERR2221212.contigs.RAST.CDS.2999 | -
ALLTNt2r: Allatoin transport in via proton symport | Allantoin [extracellular] + H+ [extracellular] ⇌ Allantoin [cytoplasm] + H+ [cytoplasm] | several | - | ERR2221212.contigs.RAST.CDS.6597 or ERR2221212.contigs.RAST.CDS.1823 or ERR2221212.contigs.RAST.CDS.3089 or ERR2221212.contigs.RAST.CDS.1821 | -
ARBTpts: arbutin transport via PEP:Pyr PTS | Arbutin [extracellular] + Phosphoenolpyruvate [cytoplasm] → Arbutin 6-phosphate [cytoplasm] + Pyruvate [cytoplasm] | several | - | unknown gene and (ERR2221212.contigs.RAST.CDS.1846 or ERR2221212.contigs.RAST.CDS.4747 or ERR2221212.contigs.RAST.CDS.1159 or ERR2221212.contigs.RAST.CDS.5663 or ERR2221212.contigs.RAST.CDS.6081 or ERR2221212.contigs.RAST.CDS.3277 or ERR2221212.contigs.RAST.CDS.5678) and (ERR2221212.contigs.RAST.CDS.3277 or ERR2221212.contigs.RAST.CDS.5678 or ERR2221212.contigs.RAST.CDS.5663 or ERR2221212.contigs.RAST.CDS.1159 or ERR2221212.contigs.RAST.CDS.6081 or ERR2221212.contigs.RAST.CDS.4747 or ERR2221212.contigs.RAST.CDS.1846) and (ERR2221212.contigs.RAST.CDS.5663 or ERR2221212.contigs.RAST.CDS.1159 or ERR2221212.contigs.RAST.CDS.6081 or ERR2221212.contigs.RAST.CDS.3277 or ERR2221212.contigs.RAST.CDS.5678 or ERR2221212.contigs.RAST.CDS.1846 or ERR2221212.contigs.RAST.CDS.4747) and ERR2221212.contigs.RAST.CDS.1843 | -
ARBabc: L-arabinose transport via ABC system | L-arabinose [extracellular] + ATP [cytoplasm] + H2O [cytoplasm] → ADP [cytoplasm] + L-arabinose [cytoplasm] + H+ [cytoplasm] + phosphate [cytoplasm] | several | 3.6.3.17 | (ERR2221212.contigs.RAST.CDS.5316 and (ERR2221212.contigs.RAST.CDS.6541 or ERR2221212.contigs.RAST.CDS.5317 or ERR2221212.contigs.RAST.CDS.2120) and (ERR2221212.contigs.RAST.CDS.3195 or ERR2221212.contigs.RAST.CDS.6542)) or ERR2221212.contigs.RAST.CDS.730 or ERR2221212.contigs.RAST.CDS.2276 or ERR2221212.contigs.RAST.CDS.5469 or ERR2221212.contigs.RAST.CDS.7432 or ERR2221212.contigs.RAST.CDS.7433 or ERR2221212.contigs.RAST.CDS.5468 or ERR2221212.contigs.RAST.CDS.7434 or ERR2221212.contigs.RAST.CDS.5467 | -
ARSENBt2: arsenobetaine transport in via proton symport | Arsenobetaine [extracellular] + H+ [extracellular] ⇌ Arsenobetaine [cytoplasm] + H+ [cytoplasm] | several | - | ERR2221212.contigs.RAST.CDS.4941 or ERR2221212.contigs.RAST.CDS.2163 or ERR2221212.contigs.RAST.CDS.4040 | -
BTNabc: Biotin transport via ABC system | ATP [cytoplasm] + Biotin [extracellular] + H2O [cytoplasm] → ADP [cytoplasm] + Biotin [cytoplasm] + H+ [cytoplasm] + phosphate [cytoplasm] | several | - | ERR2221212.contigs.RAST.CDS.1353 or ERR2221212.contigs.RAST.CDS.5149 or ERR2221212.contigs.RAST.CDS.6732 | -
BUTSO3abc: butanesulfonate transport via ABC system | ATP [cytoplasm] + butanesulfonate [extracellular] + H2O [cytoplasm] → ADP [cytoplasm] + butanesulfonate [cytoplasm] + H+ [cytoplasm] + phosphate [cytoplasm] | several | - | (ERR2221212.contigs.RAST.CDS.2203 or ERR2221212.contigs.RAST.CDS.5027) and (ERR2221212.contigs.RAST.CDS.5029 or ERR2221212.contigs.RAST.CDS.5030) and ERR2221212.contigs.RAST.CDS.5028 | -
CAt4i: Calcium transport via proton antiport, irreversible | calcium(2+) [extracellular] + H+ [cytoplasm] → calcium(2+) [cytoplasm] + H+ [extracellular] | several | - | - | -
CBL1abc: Cob(1)alamin transport via ABC system | ATP [cytoplasm] + Cob(I)alamin [extracellular] + H2O [cytoplasm] → ADP [cytoplasm] + Cob(I)alamin [cytoplasm] + H+ [cytoplasm] + phosphate [cytoplasm] | several | 3.6.3.33 | (ERR2221212.contigs.RAST.CDS.1617 or ERR2221212.contigs.RAST.CDS.5886) and ERR2221212.contigs.RAST.CDS.1619 and unknown gene and (ERR2221212.contigs.RAST.CDS.5887 or ERR2221212.contigs.RAST.CDS.1618) | -
CBL2abc: Cob(II)alamin transport via ABC system | ATP [cytoplasm] + Cob(II)alamin [extracellular] + H2O [cytoplasm] → ADP [cytoplasm] + Cob(II)alamin [cytoplasm] + H+ [cytoplasm] + phosphate [cytoplasm] | several | - | (ERR2221212.contigs.RAST.CDS.1618 or ERR2221212.contigs.RAST.CDS.5887) and ERR2221212.contigs.RAST.CDS.1619 and (ERR2221212.contigs.RAST.CDS.5886 or ERR2221212.contigs.RAST.CDS.1617) | -
CD2abc1: cadmium transport out via ABC system | ATP [cytoplasm] + Cadmium [cytoplasm] + H2O [cytoplasm] → ADP [cytoplasm] + Cadmium [extracellular] + H+ [cytoplasm] + phosphate [cytoplasm] | several | 3.6.3.3, 3.6.3.46 | ERR2221212.contigs.RAST.CDS.7393 or ERR2221212.contigs.RAST.CDS.5775 or ERR2221212.contigs.RAST.CDS.345 | -
CELBpts: cellobiose transport via PEPPyr PTS | cellobiose [extracellular] + Phosphoenolpyruvate [cytoplasm] → 6-Phospho-beta-D-glucosyl-(1,4)-D-glucose [cytoplasm] + Pyruvate [cytoplasm] | several | - | ((ERR2221212.contigs.RAST.CDS.7118 or ERR2221212.contigs.RAST.CDS.7119 or ERR2221212.contigs.RAST.CDS.2785) and (ERR2221212.contigs.RAST.CDS.7121 or ERR2221212.contigs.RAST.CDS.2786)) or ERR2221212.contigs.RAST.CDS.7120 or ERR2221212.contigs.RAST.CDS.2787 | -
CGLYabc: L-cysteinylglycine transport via ABC system | ATP [cytoplasm] + L-cysteinylglycine [extracellular] + H2O [cytoplasm] → ADP [cytoplasm] + L-cysteinylglycine [cytoplasm] + H+ [cytoplasm] + phosphate [cytoplasm] | several | - | ERR2221212.contigs.RAST.CDS.2998 or ERR2221212.contigs.RAST.CDS.208 or ERR2221212.contigs.RAST.CDS.3036 or ERR2221212.contigs.RAST.CDS.2976 or ERR2221212.contigs.RAST.CDS.4572 or ERR2221212.contigs.RAST.CDS.3013 or ERR2221212.contigs.RAST.CDS.6638 or ERR2221212.contigs.RAST.CDS.6648 or ERR2221212.contigs.RAST.CDS.2978 or ERR2221212.contigs.RAST.CDS.4570 or ERR2221212.contigs.RAST.CDS.6650 or ERR2221212.contigs.RAST.CDS.6639 or ERR2221212.contigs.RAST.CDS.2997 or ERR2221212.contigs.RAST.CDS.3037 or ERR2221212.contigs.RAST.CDS.3014 or ERR2221212.contigs.RAST.CDS.209 or ERR2221212.contigs.RAST.CDS.210 or ERR2221212.contigs.RAST.CDS.2975 or ERR2221212.contigs.RAST.CDS.4571 or ERR2221212.contigs.RAST.CDS.6649 or ERR2221212.contigs.RAST.CDS.2206 or ERR2221212.contigs.RAST.CDS.6642 or ERR2221212.contigs.RAST.CDS.2999 or ERR2221212.contigs.RAST.CDS.2974 or ERR2221212.contigs.RAST.CDS.4567 or ERR2221212.contigs.RAST.CDS.6647 or ERR2221212.contigs.RAST.CDS.4566 or ERR2221212.contigs.RAST.CDS.3012 or ERR2221212.contigs.RAST.CDS.3040 or ERR2221212.contigs.RAST.CDS.4366 or ERR2221212.contigs.RAST.CDS.2879 | -
CO2t: CO2 Transporter via Diffusion | CO2 [extracellular] ⇌ CO2 [cytoplasm] | several | - | - | -
COBALTt5: cobalt transport in/out via permease (no H+) | Co2+ [cytoplasm] ⇌ Co2+ [extracellular] | several | - | ERR2221212.contigs.RAST.CDS.6586 | -
CRO4t3: chromate transport out via proton antiport | chromate [cytoplasm] + H+ [extracellular] ⇌ chromate [extracellular] + H+ [cytoplasm] | several | - | ERR2221212.contigs.RAST.CDS.2531 or ERR2221212.contigs.RAST.CDS.2532 | -
CSNt2: cytosine transport in via proton symport | cytosine [extracellular] + H+ [extracellular] → cytosine [cytoplasm] + H+ [cytoplasm] | several | - | ERR2221212.contigs.RAST.CDS.1821 or ERR2221212.contigs.RAST.CDS.3089 or ERR2221212.contigs.RAST.CDS.6597 or ERR2221212.contigs.RAST.CDS.1823 | -
DAPabc: M-diaminopimelic acid ABC transport | meso-2,6-Diaminoheptanedioate [extracellular] + ATP [cytoplasm] + H2O [cytoplasm] → meso-2,6-Diaminoheptanedioate [cytoplasm] + ADP [cytoplasm] + H+ [cytoplasm] + phosphate [cytoplasm] | several | - | - | -
DDCAt: Fatty acid (dodecanoate) transport via facilitated irreversible diffusion | laurate [extracellular] ⇌ laurate [cytoplasm] | several | - | - | -
DDGLCNt2r: 2-dehydro-3-deoxy-D-gluconate transport via proton symport, reversible | 2-Dehydro-3-deoxy-D-gluconate [extracellular] + H+ [extracellular] ⇌ 2-Dehydro-3-deoxy-D-gluconate [cytoplasm] + H+ [cytoplasm] | several | - | ERR2221212.contigs.RAST.CDS.6622 or ERR2221212.contigs.RAST.CDS.1319 or ERR2221212.contigs.RAST.CDS.7376 or ERR2221212.contigs.RAST.CDS.2483 | -
DEXTRINabc: Dextrin uptake via ABC transporter | ATP [cytoplasm] + Dextrin [extracellular] + H2O [cytoplasm] → ADP [cytoplasm] + Dextrin [cytoplasm] + H+ [cytoplasm] + phosphate [cytoplasm] | several | - | - | -
DRIBabc: Deoxyribose transport via ABC system | ATP [cytoplasm] + 2-deoxy-D-ribose [extracellular] + H2O [cytoplasm] → ADP [cytoplasm] + 2-deoxy-D-ribose [cytoplasm] + H+ [cytoplasm] + phosphate [cytoplasm] | several | - | (ERR2221212.contigs.RAST.CDS.4493 or ERR2221212.contigs.RAST.CDS.2588 or ERR2221212.contigs.RAST.CDS.3355 or ERR2221212.contigs.RAST.CDS.7449 or ERR2221212.contigs.RAST.CDS.1806 or ERR2221212.contigs.RAST.CDS.2828 or ERR2221212.contigs.RAST.CDS.2440 or ERR2221212.contigs.RAST.CDS.6551 or ERR2221212.contigs.RAST.CDS.2171 or ERR2221212.contigs.RAST.CDS.352 or ERR2221212.contigs.RAST.CDS.4286 or ERR2221212.contigs.RAST.CDS.2720 or ERR2221212.contigs.RAST.CDS.2675 or ERR2221212.contigs.RAST.CDS.4781 or ERR2221212.contigs.RAST.CDS.1358 or ERR2221212.contigs.RAST.CDS.2477 or ERR2221212.contigs.RAST.CDS.2725 or ERR2221212.contigs.RAST.CDS.2114) and (ERR2221212.contigs.RAST.CDS.2722 or ERR2221212.contigs.RAST.CDS.2591 or ERR2221212.contigs.RAST.CDS.4494 or ERR2221212.contigs.RAST.CDS.4491 or ERR2221212.contigs.RAST.CDS.4779) and (ERR2221212.contigs.RAST.CDS.4287 or ERR2221212.contigs.RAST.CDS.2113 or ERR2221212.contigs.RAST.CDS.2589 or ERR2221212.contigs.RAST.CDS.4492 or ERR2221212.contigs.RAST.CDS.2721 or ERR2221212.contigs.RAST.CDS.6550 or ERR2221212.contigs.RAST.CDS.2590 or ERR2221212.contigs.RAST.CDS.6012 or ERR2221212.contigs.RAST.CDS.2676 or ERR2221212.contigs.RAST.CDS.5470 or ERR2221212.contigs.RAST.CDS.4780 or ERR2221212.contigs.RAST.CDS.3687 or ERR2221212.contigs.RAST.CDS.2172 or ERR2221212.contigs.RAST.CDS.353) and (ERR2221212.contigs.RAST.CDS.4120 or ERR2221212.contigs.RAST.CDS.4782) | -
ETHSO3abc: ethanesulfonate transport via ABC system | ATP [cytoplasm] + ethanesulfonate [extracellular] + H2O [cytoplasm] → ADP [cytoplasm] + ethanesulfonate [cytoplasm] + H+ [cytoplasm] + phosphate [cytoplasm] | several | - | (ERR2221212.contigs.RAST.CDS.5027 or ERR2221212.contigs.RAST.CDS.2203) and ERR2221212.contigs.RAST.CDS.5028 and (ERR2221212.contigs.RAST.CDS.5030 or ERR2221212.contigs.RAST.CDS.5029) | -
ETOHt2r: ethanol reversible transport via proton symport | Ethanol [extracellular] + H+ [extracellular] ⇌ Ethanol [cytoplasm] + H+ [cytoplasm] | several | - | - | -
FE2abc: iron (II) transport via ABC system | ATP [cytoplasm] + Fe2+ [extracellular] + H2O [cytoplasm] → ADP [cytoplasm] + Fe2+ [cytoplasm] + H+ [cytoplasm] + phosphate [cytoplasm] | several | - | ERR2221212.contigs.RAST.CDS.7312 or ERR2221212.contigs.RAST.CDS.7390 or ERR2221212.contigs.RAST.CDS.3496 | -
FE3abc: iron (III) transport via ABC system | ATP [cytoplasm] + Fe3+ [extracellular] + H2O [cytoplasm] → ADP [cytoplasm] + Fe3+ [cytoplasm] + H+ [cytoplasm] + phosphate [cytoplasm] | several | 3.6.3.30 | - | -
FEDCabc: iron (III) dicitrate transport via ABC system | ATP [cytoplasm] + 2 Citrate [extracellular] + Fe3+ [extracellular] + H2O [cytoplasm] → ADP [cytoplasm] + 2 Citrate [cytoplasm] + Fe3+ [cytoplasm] + H+ [cytoplasm] + phosphate [cytoplasm] | several | - | ERR2221212.contigs.RAST.CDS.2289 | -
FOLt: Folate Transport via Proton Symport | Folate [extracellular] + H+ [extracellular] ⇌ Folate [cytoplasm] + H+ [cytoplasm] | several | - | - | -
FORt: formate transport via diffusion | Formate [extracellular] ⇌ Formate [cytoplasm] | several | - | - | -
FRUpts: D-fructose transport via PEP:Pyr PTS | D-Fructose [extracellular] + Phosphoenolpyruvate [cytoplasm] → D-Fructose 1-phosphate [cytoplasm] + Pyruvate [cytoplasm] | several | - | ERR2221212.contigs.RAST.CDS.1843 and (ERR2221212.contigs.RAST.CDS.795 or ERR2221212.contigs.RAST.CDS.2528 or ERR2221212.contigs.RAST.CDS.6320 or ERR2221212.contigs.RAST.CDS.7357 or ERR2221212.contigs.RAST.CDS.2527) and (ERR2221212.contigs.RAST.CDS.795 or ERR2221212.contigs.RAST.CDS.7357 or ERR2221212.contigs.RAST.CDS.6320 or ERR2221212.contigs.RAST.CDS.2527) and (ERR2221212.contigs.RAST.CDS.2524 or ERR2221212.contigs.RAST.CDS.7357 or ERR2221212.contigs.RAST.CDS.795 or ERR2221212.contigs.RAST.CDS.2527) and unknown gene | -
FUMt2r: fumarate reversible transport via symport | Fumarate [extracellular] + H+ [extracellular] ⇌ Fumarate [cytoplasm] + H+ [cytoplasm] | several | - | ERR2221212.contigs.RAST.CDS.4515 or ERR2221212.contigs.RAST.CDS.6141 or ERR2221212.contigs.RAST.CDS.4447 or ERR2221212.contigs.RAST.CDS.2938 or ERR2221212.contigs.RAST.CDS.392 or ERR2221212.contigs.RAST.CDS.5953 or ERR2221212.contigs.RAST.CDS.2225 or ERR2221212.contigs.RAST.CDS.6137 or ERR2221212.contigs.RAST.CDS.6033 or ERR2221212.contigs.RAST.CDS.5972 or ERR2221212.contigs.RAST.CDS.1485 or ERR2221212.contigs.RAST.CDS.2933 or ERR2221212.contigs.RAST.CDS.4152 or ERR2221212.contigs.RAST.CDS.4433 or ERR2221212.contigs.RAST.CDS.1642 or ERR2221212.contigs.RAST.CDS.1459 or ERR2221212.contigs.RAST.CDS.7293 or ERR2221212.contigs.RAST.CDS.5157 or ERR2221212.contigs.RAST.CDS.1641 or ERR2221212.contigs.RAST.CDS.5846 | -
GALTpts: Galactitol transport via PEP:Pyr PTS | galactitol [extracellular] + Phosphoenolpyruvate [cytoplasm] → Galactitol 1-phosphate [cytoplasm] + Pyruvate [cytoplasm] | several | - | ERR2221212.contigs.RAST.CDS.1052 and unknown genes and ERR2221212.contigs.RAST.CDS.1843 and ERR2221212.contigs.RAST.CDS.1051 | -
GALabc: D-galactose transport via ABC system | ATP [cytoplasm] + D-Galactose [extracellular] + H2O [cytoplasm] → ADP [cytoplasm] + D-Galactose [cytoplasm] + H+ [cytoplasm] + phosphate [cytoplasm] | several | 3.6.3.17 | (ERR2221212.contigs.RAST.CDS.2368 or ERR2221212.contigs.RAST.CDS.3638) and (ERR2221212.contigs.RAST.CDS.3637 or ERR2221212.contigs.RAST.CDS.2366) and (ERR2221212.contigs.RAST.CDS.2365 or ERR2221212.contigs.RAST.CDS.3636) | -
GAMpts: D-glucosamine transport via PEP:Pyr PTS | D-Glucosamine [extracellular] + Phosphoenolpyruvate [cytoplasm] → D-Glucosamine 6-phosphate [cytoplasm] + Pyruvate [cytoplasm] | several | - | ERR2221212.contigs.RAST.CDS.1843 and unknown gene | -
GLCabc: D-glucose transport via ABC system | ATP [cytoplasm] + D-glucose [extracellular] + H2O [cytoplasm] → ADP [cytoplasm] + D-glucose [cytoplasm] + H+ [cytoplasm] + phosphate [cytoplasm] | several | 3.6.3.17 | ((ERR2221212.contigs.RAST.CDS.3195 or ERR2221212.contigs.RAST.CDS.6542) and (ERR2221212.contigs.RAST.CDS.5317 or ERR2221212.contigs.RAST.CDS.6541 or ERR2221212.contigs.RAST.CDS.2120) and ERR2221212.contigs.RAST.CDS.5316) or ERR2221212.contigs.RAST.CDS.730 or ERR2221212.contigs.RAST.CDS.2276 | -
GLCpts: D-glucose transport via PEP:Pyr PTS | D-glucose [extracellular] + Phosphoenolpyruvate [cytoplasm] → D-Glucose 6-phosphate [cytoplasm] + Pyruvate [cytoplasm] | several | - | unknown genes and ERR2221212.contigs.RAST.CDS.1843) or ((ERR2221212.contigs.RAST.CDS.6556 or ERR2221212.contigs.RAST.CDS.6513 or ERR2221212.contigs.RAST.CDS.3113 or ERR2221212.contigs.RAST.CDS.3114) and (ERR2221212.contigs.RAST.CDS.6513 or ERR2221212.contigs.RAST.CDS.6556 or ERR2221212.contigs.RAST.CDS.3113 or ERR2221212.contigs.RAST.CDS.3114)) | -
GLNabc: L-glutamine transport via ABC system | ATP [cytoplasm] + L-glutamine [extracellular] + H2O [cytoplasm] → ADP [cytoplasm] + L-glutamine [cytoplasm] + H+ [cytoplasm] + phosphate [cytoplasm] | several | 3.6.3.21 | ERR2221212.contigs.RAST.CDS.6159 and (ERR2221212.contigs.RAST.CDS.3604 or ERR2221212.contigs.RAST.CDS.4557) and unknown gene | -
GLU_Dt2r: D-glutamate transport in via proton symport | D-Glutamate [extracellular] + H+ [extracellular] ⇌ D-Glutamate [cytoplasm] + H+ [cytoplasm] | several | - | - | -
GLUabc: L-glutamate transport via ABC system | ATP [cytoplasm] + L-glutamate [extracellular] + H2O [cytoplasm] → ADP [cytoplasm] + L-glutamate [cytoplasm] + H+ [cytoplasm] + phosphate [cytoplasm] | several | 3.6.3.21 | ERR2221212.contigs.RAST.CDS.3030 | -
GLUt2r: L-glutamate transport via proton symport, reversible | L-glutamate [extracellular] + H+ [extracellular] ⇌ L-glutamate [cytoplasm] + H+ [cytoplasm] | several | - | ERR2221212.contigs.RAST.CDS.5208 or ERR2221212.contigs.RAST.CDS.6633 or ERR2221212.contigs.RAST.CDS.1488 | -
GLYASNabc: Glycyl-L-asparagine transport via ABC system | ATP [cytoplasm] + Glycyl-L-asparagine [extracellular] + H2O [cytoplasm] → ADP [cytoplasm] + Glycyl-L-asparagine [cytoplasm] + H+ [cytoplasm] + phosphate [cytoplasm] | several | - | ERR2221212.contigs.RAST.CDS.6648 or ERR2221212.contigs.RAST.CDS.3013 or ERR2221212.contigs.RAST.CDS.6638 or ERR2221212.contigs.RAST.CDS.4572 or ERR2221212.contigs.RAST.CDS.2976 or ERR2221212.contigs.RAST.CDS.3036 or ERR2221212.contigs.RAST.CDS.208 or ERR2221212.contigs.RAST.CDS.2998 or ERR2221212.contigs.RAST.CDS.2978 or ERR2221212.contigs.RAST.CDS.6650 or ERR2221212.contigs.RAST.CDS.4570 or ERR2221212.contigs.RAST.CDS.4571 or ERR2221212.contigs.RAST.CDS.6649 or ERR2221212.contigs.RAST.CDS.2997 or ERR2221212.contigs.RAST.CDS.6639 or ERR2221212.contigs.RAST.CDS.3037 or ERR2221212.contigs.RAST.CDS.3014 or ERR2221212.contigs.RAST.CDS.209 or ERR2221212.contigs.RAST.CDS.210 or ERR2221212.contigs.RAST.CDS.2975 or ERR2221212.contigs.RAST.CDS.2206 or ERR2221212.contigs.RAST.CDS.6642 or ERR2221212.contigs.RAST.CDS.4566 or ERR2221212.contigs.RAST.CDS.3012 or ERR2221212.contigs.RAST.CDS.3040 or ERR2221212.contigs.RAST.CDS.4366 or ERR2221212.contigs.RAST.CDS.2879 or ERR2221212.contigs.RAST.CDS.2999 or ERR2221212.contigs.RAST.CDS.2974 or ERR2221212.contigs.RAST.CDS.4567 or ERR2221212.contigs.RAST.CDS.6647 | -
GLYASPabc: Glycyl-L-aspartate transport via ABC system | ATP [cytoplasm] + Glycyl-L-aspartate [extracellular] + H2O [cytoplasm] → ADP [cytoplasm] + Glycyl-L-aspartate [cytoplasm] + H+ [cytoplasm] + phosphate [cytoplasm] | several | - | ERR2221212.contigs.RAST.CDS.4572 or ERR2221212.contigs.RAST.CDS.6638 or ERR2221212.contigs.RAST.CDS.3013 or ERR2221212.contigs.RAST.CDS.6648 or ERR2221212.contigs.RAST.CDS.2998 or ERR2221212.contigs.RAST.CDS.208 or ERR2221212.contigs.RAST.CDS.3036 or ERR2221212.contigs.RAST.CDS.2976 or ERR2221212.contigs.RAST.CDS.2978 or ERR2221212.contigs.RAST.CDS.6650 or ERR2221212.contigs.RAST.CDS.4570 or ERR2221212.contigs.RAST.CDS.2975 or ERR2221212.contigs.RAST.CDS.210 or ERR2221212.contigs.RAST.CDS.209 or ERR2221212.contigs.RAST.CDS.3014 or ERR2221212.contigs.RAST.CDS.3037 or ERR2221212.contigs.RAST.CDS.2997 or ERR2221212.contigs.RAST.CDS.6639 or ERR2221212.contigs.RAST.CDS.6649 or ERR2221212.contigs.RAST.CDS.4571 or ERR2221212.contigs.RAST.CDS.6642 or ERR2221212.contigs.RAST.CDS.2206 or ERR2221212.contigs.RAST.CDS.3040 or ERR2221212.contigs.RAST.CDS.4566 or ERR2221212.contigs.RAST.CDS.3012 or ERR2221212.contigs.RAST.CDS.4366 or ERR2221212.contigs.RAST.CDS.2879 or ERR2221212.contigs.RAST.CDS.2974 or ERR2221212.contigs.RAST.CDS.2999 or ERR2221212.contigs.RAST.CDS.6647 or ERR2221212.contigs.RAST.CDS.4567 | -
GLYBt2r: Glycine betaine transport via proton symport, reversible | glycine betaine [extracellular] + H+ [extracellular] ⇌ glycine betaine [cytoplasm] + H+ [cytoplasm] | several | - | ERR2221212.contigs.RAST.CDS.2163 or ERR2221212.contigs.RAST.CDS.4941 or ERR2221212.contigs.RAST.CDS.4040 | -
GLYC3Pabc: sn-Glycerol 3-phosphate transport via ABC system | ATP [cytoplasm] + Glycerol 3-phosphate [extracellular] + H2O [cytoplasm] → ADP [cytoplasm] + Glycerol 3-phosphate [cytoplasm] + H+ [cytoplasm] + phosphate [cytoplasm] | several | 3.6.3.20 | ERR2221212.contigs.RAST.CDS.3034 or ERR2221212.contigs.RAST.CDS.4923 or ERR2221212.contigs.RAST.CDS.2273 or ERR2221212.contigs.RAST.CDS.3078 or ERR2221212.contigs.RAST.CDS.2865 or ERR2221212.contigs.RAST.CDS.4924 or ERR2221212.contigs.RAST.CDS.317 or ERR2221212.contigs.RAST.CDS.2121 or ERR2221212.contigs.RAST.CDS.2274 or ERR2221212.contigs.RAST.CDS.2275 or ERR2221212.contigs.RAST.CDS.4920 | -
GLYCYSabc: Gly-Cys ABC transporter | ATP [cytoplasm] + Gly-Cys [extracellular] + H2O [cytoplasm] → ADP [cytoplasm] + Gly-Cys [cytoplasm] + H+ [cytoplasm] + phosphate [cytoplasm] | several | - | ERR2221212.contigs.RAST.CDS.2998 or ERR2221212.contigs.RAST.CDS.208 or ERR2221212.contigs.RAST.CDS.3036 or ERR2221212.contigs.RAST.CDS.2976 or ERR2221212.contigs.RAST.CDS.4572 or ERR2221212.contigs.RAST.CDS.3013 or ERR2221212.contigs.RAST.CDS.6638 or ERR2221212.contigs.RAST.CDS.6648 or ERR2221212.contigs.RAST.CDS.6650 or ERR2221212.contigs.RAST.CDS.4570 or ERR2221212.contigs.RAST.CDS.2978 or ERR2221212.contigs.RAST.CDS.6649 or ERR2221212.contigs.RAST.CDS.4571 or ERR2221212.contigs.RAST.CDS.3014 or ERR2221212.contigs.RAST.CDS.3037 or ERR2221212.contigs.RAST.CDS.2997 or ERR2221212.contigs.RAST.CDS.6639 or ERR2221212.contigs.RAST.CDS.2975 or ERR2221212.contigs.RAST.CDS.210 or ERR2221212.contigs.RAST.CDS.209 or ERR2221212.contigs.RAST.CDS.6642 or ERR2221212.contigs.RAST.CDS.2206 or ERR2221212.contigs.RAST.CDS.4366 or ERR2221212.contigs.RAST.CDS.2879 or ERR2221212.contigs.RAST.CDS.4566 or ERR2221212.contigs.RAST.CDS.3012 or ERR2221212.contigs.RAST.CDS.3040 or ERR2221212.contigs.RAST.CDS.6647 or ERR2221212.contigs.RAST.CDS.4567 or ERR2221212.contigs.RAST.CDS.2999 or ERR2221212.contigs.RAST.CDS.2974 | -
GLYCt: Glycerol Transport via Channel | Glycerol [cytoplasm] ⇌ Glycerol [extracellular] | several | - | ERR2221212.contigs.RAST.CDS.602 | -
GLYGLNabc: Glycyl-L-glutamine transport via ABC system | ATP [cytoplasm] + Glycyl-L-glutamine [extracellular] + H2O [cytoplasm] → ADP [cytoplasm] + Glycyl-L-glutamine [cytoplasm] + H+ [cytoplasm] + phosphate [cytoplasm] | several | - | ERR2221212.contigs.RAST.CDS.6648 or ERR2221212.contigs.RAST.CDS.4572 or ERR2221212.contigs.RAST.CDS.6638 or ERR2221212.contigs.RAST.CDS.3013 or ERR2221212.contigs.RAST.CDS.3036 or ERR2221212.contigs.RAST.CDS.2976 or ERR2221212.contigs.RAST.CDS.2998 or ERR2221212.contigs.RAST.CDS.208 or ERR2221212.contigs.RAST.CDS.2978 or ERR2221212.contigs.RAST.CDS.6650 or ERR2221212.contigs.RAST.CDS.4570 or ERR2221212.contigs.RAST.CDS.2975 or ERR2221212.contigs.RAST.CDS.209 or ERR2221212.contigs.RAST.CDS.210 or ERR2221212.contigs.RAST.CDS.3037 or ERR2221212.contigs.RAST.CDS.3014 or ERR2221212.contigs.RAST.CDS.6639 or ERR2221212.contigs.RAST.CDS.2997 or ERR2221212.contigs.RAST.CDS.6649 or ERR2221212.contigs.RAST.CDS.4571 or ERR2221212.contigs.RAST.CDS.6642 or ERR2221212.contigs.RAST.CDS.2206 or ERR2221212.contigs.RAST.CDS.2999 or ERR2221212.contigs.RAST.CDS.2974 or ERR2221212.contigs.RAST.CDS.6647 or ERR2221212.contigs.RAST.CDS.4567 or ERR2221212.contigs.RAST.CDS.3012 or ERR2221212.contigs.RAST.CDS.4566 or ERR2221212.contigs.RAST.CDS.3040 or ERR2221212.contigs.RAST.CDS.2879 or ERR2221212.contigs.RAST.CDS.4366 | -
GLYGLUabc: Glycyl-L-glutamate transport via ABC system | ATP [cytoplasm] + Glycyl-L-glutamate [extracellular] + H2O [cytoplasm] → ADP [cytoplasm] + Glycyl-L-glutamate [cytoplasm] + H+ [cytoplasm] + phosphate [cytoplasm] | several | - | ERR2221212.contigs.RAST.CDS.6648 or ERR2221212.contigs.RAST.CDS.3013 or ERR2221212.contigs.RAST.CDS.6638 or ERR2221212.contigs.RAST.CDS.4572 or ERR2221212.contigs.RAST.CDS.2976 or ERR2221212.contigs.RAST.CDS.3036 or ERR2221212.contigs.RAST.CDS.208 or ERR2221212.contigs.RAST.CDS.2998 or ERR2221212.contigs.RAST.CDS.2978 or ERR2221212.contigs.RAST.CDS.4570 or ERR2221212.contigs.RAST.CDS.6650 or ERR2221212.contigs.RAST.CDS.209 or ERR2221212.contigs.RAST.CDS.210 or ERR2221212.contigs.RAST.CDS.2975 or ERR2221212.contigs.RAST.CDS.6639 or ERR2221212.contigs.RAST.CDS.2997 or ERR2221212.contigs.RAST.CDS.3037 or ERR2221212.contigs.RAST.CDS.3014 or ERR2221212.contigs.RAST.CDS.4571 or ERR2221212.contigs.RAST.CDS.6649 or ERR2221212.contigs.RAST.CDS.2206 or ERR2221212.contigs.RAST.CDS.6642 or ERR2221212.contigs.RAST.CDS.2879 or ERR2221212.contigs.RAST.CDS.4366 or ERR2221212.contigs.RAST.CDS.4566 or ERR2221212.contigs.RAST.CDS.3012 or ERR2221212.contigs.RAST.CDS.3040 or ERR2221212.contigs.RAST.CDS.4567 or ERR2221212.contigs.RAST.CDS.6647 or ERR2221212.contigs.RAST.CDS.2999 or ERR2221212.contigs.RAST.CDS.2974 | -
GLYLEUPEPT1tc: Transport of Glycylleucine by the Apical Pept1 Amino Acid Transporters | Glycylleucine [extracellular] + H+ [extracellular] → Glycylleucine [cytoplasm] + H+ [cytoplasm] | several | - | ERR2221212.contigs.RAST.CDS.6648 or ERR2221212.contigs.RAST.CDS.4572 or ERR2221212.contigs.RAST.CDS.3013 or ERR2221212.contigs.RAST.CDS.6638 or ERR2221212.contigs.RAST.CDS.3036 or ERR2221212.contigs.RAST.CDS.2976 or ERR2221212.contigs.RAST.CDS.2998 or ERR2221212.contigs.RAST.CDS.208 or ERR2221212.contigs.RAST.CDS.4570 or ERR2221212.contigs.RAST.CDS.6650 or ERR2221212.contigs.RAST.CDS.2978 or ERR2221212.contigs.RAST.CDS.2975 or ERR2221212.contigs.RAST.CDS.209 or ERR2221212.contigs.RAST.CDS.210 or ERR2221212.contigs.RAST.CDS.3037 or ERR2221212.contigs.RAST.CDS.3014 or ERR2221212.contigs.RAST.CDS.2997 or ERR2221212.contigs.RAST.CDS.6639 or ERR2221212.contigs.RAST.CDS.6649 or ERR2221212.contigs.RAST.CDS.4571 or ERR2221212.contigs.RAST.CDS.6642 or ERR2221212.contigs.RAST.CDS.2206 or ERR2221212.contigs.RAST.CDS.3040 or ERR2221212.contigs.RAST.CDS.4566 or ERR2221212.contigs.RAST.CDS.3012 or ERR2221212.contigs.RAST.CDS.4366 or ERR2221212.contigs.RAST.CDS.2879 or ERR2221212.contigs.RAST.CDS.2974 or ERR2221212.contigs.RAST.CDS.2999 or ERR2221212.contigs.RAST.CDS.6647 or ERR2221212.contigs.RAST.CDS.4567 | -